A KEGG organism pathway
Organism: Stenotrophomonas forensis (Prokaryotes > Bacteria > other Gammaproteobacteria > Stenotrophomonas)
Derived from the reference map by orthology, which does not show that the pathway is active here.
Only part of this genome's gene assignments is listed here.

## Reaction sequence 1 (genes listed for only part of it)
1. D-Fructose 6-phosphate => D-Glucosamine 6-phosphate. Reaction R00768.
2. D-Glucosamine 6-phosphate <=> alpha-D-Glucosamine 1-phosphate. alpha-D-Glucosamine 1-phosphate <=> D-Glucosamine 6-phosphate (R02060, EC 5.4.2.10). Catalysed by phosphoglucosamine mutase: glmM (K5L94_15890).
3. alpha-D-Glucosamine 1-phosphate => N-Acetyl-alpha-D-glucosamine 1-phosphate. Acetyl-CoA + alpha-D-Glucosamine 1-phosphate <=> CoA + N-Acetyl-alpha-D-glucosamine 1-phosphate (R05332, EC 2.3.1.157). Catalysed by bifunctional UDP-N-acetylglucosamine pyrophosphorylase / glucosamine-1-phosphate N-acetyltransferase: glmU (K5L94_19330).
4. N-Acetyl-alpha-D-glucosamine 1-phosphate => UDP-N-acetyl-alpha-D-glucosamine. UTP + N-Acetyl-alpha-D-glucosamine 1-phosphate <=> Diphosphate + UDP-N-acetyl-alpha-D-glucosamine (R00416, EC 2.7.7.23). Catalysed by bifunctional UDP-N-acetylglucosamine pyrophosphorylase / glucosamine-1-phosphate N-acetyltransferase: glmU.
5. UDP-N-acetyl-alpha-D-glucosamine => UDP-N-acetyl-3-(1-carboxyvinyl)-D-glucosamine. Phosphoenolpyruvate + UDP-N-acetyl-alpha-D-glucosamine <=> UDP-N-acetyl-3-(1-carboxyvinyl)-D-glucosamine + Orthophosphate (R00660, EC 2.5.1.7). Catalysed by UDP-N-acetylglucosamine 1-carboxyvinyltransferase: murA (K5L94_05090).
6. UDP-N-acetyl-3-(1-carboxyvinyl)-D-glucosamine => UDP-N-acetylmuramate. UDP-N-acetylmuramate + NAD+ <=> UDP-N-acetyl-3-(1-carboxyvinyl)-D-glucosamine + NADH + H+ (R03191, EC 1.3.1.98). Catalysed by UDP-N-acetylmuramate dehydrogenase: murB (K5L94_10190). Alternatively: UDP-N-acetylmuramate + NADP+ <=> UDP-N-acetyl-3-(1-carboxyvinyl)-D-glucosamine + NADPH + H+ (R03192, EC 1.3.1.98). Catalysed by UDP-N-acetylmuramate dehydrogenase: murB.

## Reaction sequence 2 (genes listed for only part of it)
1. alpha-D-Glucose => alpha-D-Glucose 6-phosphate. Reaction R01786 or R02189.
2. alpha-D-Glucose 6-phosphate <=> D-Glucose 1-phosphate. D-Glucose 1-phosphate <=> alpha-D-Glucose 6-phosphate (R00959, EC 5.4.2.2). Catalysed by phosphomannomutase / phosphoglucomutase: K5L94_02570.
3. D-Glucose 1-phosphate <=> UDP-glucose. UTP + D-Glucose 1-phosphate <=> Diphosphate + UDP-glucose (R00289, EC 2.7.7.9). Catalysed by UTP--glucose-1-phosphate uridylyltransferase: galU (K5L94_09860).

## Further reactions
* D-Mannose 6-phosphate <=> D-Mannose 1-phosphate (R01818, EC 5.4.2.8). Catalysed by phosphomannomutase / phosphoglucomutase: K5L94_02570.
* UDP-glucuronate <=> UDP-D-galacturonate (R01385, EC 5.1.3.6). Catalysed by UDP-glucuronate 4-epimerase: K5L94_21540.
* Chitin => N-Acetyl-D-glucosamine. Chitin + H2O <=> N-Acetyl-D-glucosamine + Chitin (R01206, EC 3.2.1.14). Catalysed by chitinase: K5L94_02760.
* N-Acetyl-D-glucosamine 6-phosphate => D-Glucosamine 6-phosphate. N-Acetyl-D-glucosamine 6-phosphate + H2O <=> D-Glucosamine 6-phosphate + Acetate (R02059, EC 3.5.1.25). Catalysed by N-acetylglucosamine-6-phosphate deacetylase: nagA (K5L94_18900), nagA (K5L94_20895).
* Chitin => Chitobiose. Chitin + H2O <=> Chitobiose + Chitin (R02334, EC 3.2.1.14). Catalysed by chitinase: K5L94_02760.
* Chitobiose => N-Acetyl-D-glucosamine. Chitobiose + H2O <=> 2 N-Acetyl-D-glucosamine (R00022, EC 3.2.1.52). Catalysed by beta-N-acetylhexosaminidase: nagZ (K5L94_16540); hexosaminidase: K5L94_18930.
* alpha-D-Glucose 6-phosphate <=> beta-D-Fructose 6-phosphate (R02740, EC 5.3.1.9). Catalysed by glucose-6-phosphate isomerase: pgi (K5L94_09220).
* alpha-D-Glucose 6-phosphate <=> D-Fructose 6-phosphate (R13199, EC 5.3.1.9). Catalysed by glucose-6-phosphate isomerase: pgi.
* D-Glucose 1-phosphate => dTDP-glucose. dTTP + D-Glucose 1-phosphate <=> Diphosphate + dTDP-glucose (R02328, EC 2.7.7.24). Catalysed by glucose-1-phosphate thymidylyltransferase: rfbA (K5L94_02590).
* D-Fructose => D-Fructose 6-phosphate. ATP + D-Fructose <=> ADP + D-Fructose 6-phosphate (R00760, EC 2.7.1.4). Catalysed by fructokinase: K5L94_10520.

This pathway is Amino sugar and nucleotide sugar metabolism - Stenotrophomonas forensis.
KEGG pathway sfoe00520
Class: Metabolism > Glycan biosynthesis and metabolism

## Modules complete in this genome
* UDP-Glc biosynthesis, Glc => UDP-Glc (M00549)
* UDP-GlcNAc biosynthesis, prokaryotes, Fru-6P => UDP-GlcNAc (M00909)
* UDP-MurNAc biosynthesis, Fru-6P => UDP-MurNAc (M00995)
* UDP-GlcA/GalA biosynthesis, UDP-Glc => UDP-GlcA => UDP-GalA (M00999)
* GDP-Man biosynthesis, Fru-6P => GDP-Man (M01000)
